Glycine biosynthesis in Thermoanaerobacter thermohydrosulfuricus WC1

Class: Amino-acid biosynthesis. Proteins placed by automatic annotation (unreviewed entries).

Sub-pathway: glycine from L-serine
Step 1 of 1: glycine hydroxymethyltransferase (EC 2.1.2.1). Genes: glyA (TthWC1_1353, M8CPL2)
  (6R)-5,10-methylene-5,6,7,8-tetrahydrofolate + glycine + H2O = (6S)-5,6,7,8-tetrahydrofolate + L-serine [RHEA:15481]
